Organism: Staphylococcus intermedius NCTC 11048. Proteins placed by automatic annotation (unreviewed entries).

Other members. Genes: cscA (NCTC11048_01205, A0A380G541)

Pathway: sucrose metabolism (glycan biosynthesis) in Staphylococcus intermedius NCTC 11048.
